(R,R)-butane-2,3-diol biosynthesis in Methanofollis fontis

Class: Polyol metabolism. Proteins placed by automatic annotation (unreviewed entries).

Sub-pathway: (R,R)-butane-2,3-diol from pyruvate
Step 2 of 3: acetolactate decarboxylase (EC 4.1.1.5). Genes: budA (CUJ86_01760, A0A483CZG2)
  (2S)-2-acetolactate + H(+) = (R)-acetoin + CO2 [RHEA:21580]
